sesamin biosynthesis

Organism: Zea mays CML52
Source: MaizeGDB_E2P2_CML52 E2P2 pathway table (computationally predicted pathway/genome database)

Reaction steps:
1. 4 coniferyl alcohol + dioxygen => 4 coniferyl alcohol radical + 2 H2O (EC 1.10.3.2; RXN-17351)
   enzyme: laccase, encoded by Zm00019ab012640, Zm00019ab014270, Zm00019ab043160, Zm00019ab110870, Zm00019ab111860, Zm00019ab123050, Zm00019ab139650, Zm00019ab139660, Zm00019ab139970, Zm00019ab140000, Zm00019ab140010, Zm00019ab140790, Zm00019ab155240, Zm00019ab155310, Zm00019ab156400, Zm00019ab159290, Zm00019ab184380, Zm00019ab185100, Zm00019ab244610, Zm00019ab277800, Zm00019ab285790, Zm00019ab285800, Zm00019ab299030, Zm00019ab326860, Zm00019ab355390, Zm00019ab356040, Zm00019ab394990, Zm00019ab417760, Zm00019ab428130
2. 2 coniferyl alcohol + hydrogen peroxide => 2 coniferyl alcohol radical + 2 H2O (EC 1.11.1.7; RXN-17352)
   enzyme: peroxidase, encoded by Zm00019ab001930, Zm00019ab004820, Zm00019ab010490, Zm00019ab010500, Zm00019ab010510, Zm00019ab017880, Zm00019ab017900, Zm00019ab017920, Zm00019ab020570, Zm00019ab021770, Zm00019ab023750, Zm00019ab024570, Zm00019ab025340, Zm00019ab036100, Zm00019ab042350, Zm00019ab042360, Zm00019ab042370, Zm00019ab046110, Zm00019ab056780, Zm00019ab056790, Zm00019ab065910, Zm00019ab066240, Zm00019ab073800, Zm00019ab073810, Zm00019ab073820, Zm00019ab073830, Zm00019ab073840, Zm00019ab078040, Zm00019ab080640, Zm00019ab086490, Zm00019ab092760, Zm00019ab099650, Zm00019ab106720, Zm00019ab106730, Zm00019ab106740, Zm00019ab108000, Zm00019ab114650, Zm00019ab123890, Zm00019ab124140, Zm00019ab125050, Zm00019ab125060, Zm00019ab125070, Zm00019ab125820, Zm00019ab125860, Zm00019ab132180, Zm00019ab133530, Zm00019ab133550, Zm00019ab142640, Zm00019ab148240, Zm00019ab159090, Zm00019ab170740, Zm00019ab170750, Zm00019ab184720, Zm00019ab185190, Zm00019ab194940, Zm00019ab197860, Zm00019ab204360, Zm00019ab212420, Zm00019ab214100, Zm00019ab214930, Zm00019ab215920, Zm00019ab215940, Zm00019ab215950, Zm00019ab215960, Zm00019ab228480, Zm00019ab228490, Zm00019ab228550, Zm00019ab228560, Zm00019ab230710, Zm00019ab241120, Zm00019ab243980, Zm00019ab250250, Zm00019ab254830, Zm00019ab265670, Zm00019ab269890, Zm00019ab270420, Zm00019ab270440, Zm00019ab279450, Zm00019ab279990, Zm00019ab280000, Zm00019ab285940, Zm00019ab285950, Zm00019ab285960, Zm00019ab285970, Zm00019ab285980, Zm00019ab285990, Zm00019ab292930, Zm00019ab292960, Zm00019ab303930, Zm00019ab310060, Zm00019ab314010, Zm00019ab316700, Zm00019ab316710, Zm00019ab316720, Zm00019ab316740, Zm00019ab316760, Zm00019ab316770, Zm00019ab318260, Zm00019ab318270, Zm00019ab318280, Zm00019ab318290, Zm00019ab320000, Zm00019ab320840, Zm00019ab321080, Zm00019ab321090, Zm00019ab326130, Zm00019ab328240, Zm00019ab328250, Zm00019ab329660, Zm00019ab335140, Zm00019ab336560, Zm00019ab338020, Zm00019ab342520, Zm00019ab342530, Zm00019ab368670, Zm00019ab368680, Zm00019ab369900, Zm00019ab370830, Zm00019ab370850, Zm00019ab370860, Zm00019ab374380, Zm00019ab377200, Zm00019ab377220, Zm00019ab380000, Zm00019ab381460, Zm00019ab385560, Zm00019ab385580, Zm00019ab389400, Zm00019ab396980, Zm00019ab398520, Zm00019ab403780, Zm00019ab403790, Zm00019ab403820, Zm00019ab403830, Zm00019ab403870, Zm00019ab403880, Zm00019ab403890, Zm00019ab403900, Zm00019ab408810, Zm00019ab412210, Zm00019ab417550, Zm00019ab420730, Zm00019ab421060, Zm00019ab421070, Zm00019ab422060, Zm00019ab423840, Zm00019ab429110, Zm00019ab429550, Zm00019ab429860, Zm00019ab430750, Zm00019ab434710, Zm00019ab435500, Zm00019ab435600, Zm00019ab435750, Zm00019ab437920, Zm00019ab444800, Zm00019ab444810
3. 2 coniferyl alcohol radical => (+)-pinoresinol (EC 1.10.3.-; RXN-8677)
   no enzyme is linked to this step in the database
   follows step 1
4. H+ + (+)-pinoresinol + NADPH + dioxygen => (+)-piperitol + NADP+ + 2 H2O (EC 1.14.13; RXN-8695)
   no enzyme is linked to this step in the database
5. H+ + (+)-piperitol + NADPH + dioxygen => (+)-sesamin + NADP+ + 2 H2O (EC 1.14.13; RXN-8696)
   no enzyme is linked to this step in the database
6. 2 (+)-sesamin + dioxygen => 2 (+)-sesamolin (EC 1; RXN-8705)
   no enzyme is linked to this step in the database
7. 2 (+)-piperitol + dioxygen => 2 (+)-sesamolinol (EC 1; RXN-8703)
   no enzyme is linked to this step in the database
   follows step 4
8. 2 (+)-sesamolinol + dioxygen => 2 (+)-sesamolin + 2 H2O (EC 1; RXN-8704)
   no enzyme is linked to this step in the database

Genes (186): Zm00019ab012640, Zm00019ab014270, Zm00019ab043160, Zm00019ab110870, Zm00019ab111860, Zm00019ab123050, Zm00019ab139650, Zm00019ab139660, Zm00019ab139970, Zm00019ab140000, Zm00019ab140010, Zm00019ab140790, Zm00019ab155240, Zm00019ab155310, Zm00019ab156400, Zm00019ab159290, Zm00019ab184380, Zm00019ab185100, Zm00019ab244610, Zm00019ab277800, Zm00019ab285790, Zm00019ab285800, Zm00019ab299030, Zm00019ab326860, Zm00019ab355390, Zm00019ab356040, Zm00019ab394990, Zm00019ab417760, Zm00019ab428130, Zm00019ab001930, Zm00019ab004820, Zm00019ab010490, Zm00019ab010500, Zm00019ab010510, Zm00019ab017880, Zm00019ab017900, Zm00019ab017920, Zm00019ab020570, Zm00019ab021770, Zm00019ab023750, Zm00019ab024570, Zm00019ab025340, Zm00019ab036100, Zm00019ab042350, Zm00019ab042360, Zm00019ab042370, Zm00019ab046110, Zm00019ab056780, Zm00019ab056790, Zm00019ab065910, Zm00019ab066240, Zm00019ab073800, Zm00019ab073810, Zm00019ab073820, Zm00019ab073830, Zm00019ab073840, Zm00019ab078040, Zm00019ab080640, Zm00019ab086490, Zm00019ab092760, Zm00019ab099650, Zm00019ab106720, Zm00019ab106730, Zm00019ab106740, Zm00019ab108000, Zm00019ab114650, Zm00019ab123890, Zm00019ab124140, Zm00019ab125050, Zm00019ab125060, Zm00019ab125070, Zm00019ab125820, Zm00019ab125860, Zm00019ab132180, Zm00019ab133530, Zm00019ab133550, Zm00019ab142640, Zm00019ab148240, Zm00019ab159090, Zm00019ab170740, Zm00019ab170750, Zm00019ab184720, Zm00019ab185190, Zm00019ab194940, Zm00019ab197860, Zm00019ab204360, Zm00019ab212420, Zm00019ab214100, Zm00019ab214930, Zm00019ab215920, Zm00019ab215940, Zm00019ab215950, Zm00019ab215960, Zm00019ab228480, Zm00019ab228490, Zm00019ab228550, Zm00019ab228560, Zm00019ab230710, Zm00019ab241120, Zm00019ab243980, Zm00019ab250250, Zm00019ab254830, Zm00019ab265670, Zm00019ab269890, Zm00019ab270420, Zm00019ab270440, Zm00019ab279450, Zm00019ab279990, Zm00019ab280000, Zm00019ab285940, Zm00019ab285950, Zm00019ab285960, Zm00019ab285970, Zm00019ab285980, Zm00019ab285990, Zm00019ab292930, Zm00019ab292960, Zm00019ab303930, Zm00019ab310060, Zm00019ab314010, Zm00019ab316700, Zm00019ab316710, Zm00019ab316720, Zm00019ab316740, Zm00019ab316760, Zm00019ab316770, Zm00019ab318260, Zm00019ab318270, Zm00019ab318280, Zm00019ab318290, Zm00019ab320000, Zm00019ab320840, Zm00019ab321080, Zm00019ab321090, Zm00019ab326130, Zm00019ab328240, Zm00019ab328250, Zm00019ab329660, Zm00019ab335140, Zm00019ab336560, Zm00019ab338020, Zm00019ab342520, Zm00019ab342530, Zm00019ab368670, Zm00019ab368680, Zm00019ab369900, Zm00019ab370830, Zm00019ab370850, Zm00019ab370860, Zm00019ab374380, Zm00019ab377200, Zm00019ab377220, Zm00019ab380000, Zm00019ab381460, Zm00019ab385560, Zm00019ab385580, Zm00019ab389400, Zm00019ab396980, Zm00019ab398520, Zm00019ab403780, Zm00019ab403790, Zm00019ab403820, Zm00019ab403830, Zm00019ab403870, Zm00019ab403880, Zm00019ab403890, Zm00019ab403900, Zm00019ab408810, Zm00019ab412210, Zm00019ab417550, Zm00019ab420730, Zm00019ab421060, Zm00019ab421070, Zm00019ab422060, Zm00019ab423840, Zm00019ab429110, Zm00019ab429550, Zm00019ab429860, Zm00019ab430750, Zm00019ab434710, Zm00019ab435500, Zm00019ab435600, Zm00019ab435750, Zm00019ab437920, Zm00019ab444800, Zm00019ab444810

Identifier: PWY-5469
Pathway class: Lignan Biosynthesis
Linked pathways: (+)-pinoresinol -> matairesinol biosynthesis
Evidence in the reference record: computational

Summary (from the reference record of this pathway):
General background: (+)-Sesamin belongs to the furofuran group of lignans and is widespread among vascular plants. Sesamum indicum is broadly cultivated throughout the world because it contains high amounts of sesame oil in its seeds, a natural product which is highly valued because of its antioxidant properties. It has been found that these properties can be attributed to the furfuran lignans present in this oil such as piperitol, sesamin and sesamolin. There are many biological effects reported that connect to (+)-sesamin and derivatives thereof which are beneficial for humans from the viewpoint of health care. (+)-Sesamin was shown to provide protection against liver damage [PMID 12617602], decreased lipid peroxidation [PMID 14598914] as a result of elevating the concentration of vitamin E [PMID 11983822], and exhibited anti-inflammatory effects [PMID 10966903] and inhibition of vascular superoxide production [PMID 14646174]. About the pathway: All the lignans that are formed during the course of (+)-sesamin biosynthesis can be found in later phases of the seed development but not in leaves or early stages of seed development indicating a narrow window of corresponding biosynthetic activities [PMID 16785429]. The enzymatic activity successively converting (+)-pinoresinol to (+)-piperitol and (+)-sesamin has been identified in microsomes of Sesamum indicum seeds. The enzyme, a cytochrome P450-dependent monooxygenase (CYP81Q1) catalyzes the methylenedioxy bridge formation on different aromatic rings on both ends of (+)-pinoresinol, hence acting as a bifunctional protein [PMID 16785429]. The cloning of the gene and characterization of the enzyme provided insight into the mode of action and dismissed the previously proposed mechanism of two independently acting cytochrome P450's involved in those steps. Alternative routes that circumvent (+)-sesamin and form (+)-sesamolin via (+)-sesamolinol have been proposed but remain to be experimentally verified (Lewis et al. 1999 - Lewis99, Kato et al. 1998 - Kato98).
